Pathway: Toluene degradation - Duganella zoogloeoides
KEGG pathway dzo00623
Organism: Duganella zoogloeoides (Prokaryotes > Bacteria > Betaproteobacteria > Duganella)
The steps and any description are KEGG's general ones. This genome's genes are matched to them by orthology.
Class: Metabolism > Xenobiotics biodegradation and metabolism

Reactions
3-Chloro-2-methyldienelactone => 3-Chloro-2-methylmaleylacetate. 3-Chloro-2-methyldienelactone + H2O <=> 3-Chloro-2-methylmaleylacetate (R09220, EC 3.1.1.45). Catalysed by carboxymethylenebutenolidase: SR858_02610, SR858_23385.
2-Chloro-5-methyl-cis-dienelactone => 2-Chloro-5-methylmaleylacetate. 2-Chloro-5-methyl-cis-dienelactone + H2O <=> 2-Chloro-5-methylmaleylacetate (R09222, EC 3.1.1.45). Catalysed by carboxymethylenebutenolidase: SR858_02610, SR858_23385.
